A KEGG organism pathway
Organism: Labilibaculum antarcticum (Prokaryotes > Bacteria > Bacteroidota > Labilibaculum)
Derived from the reference map by orthology, which does not show that the pathway is active here.

Reaction sequence 1
1. L-Aspartate => Iminoaspartate. L-Aspartate + Oxygen <=> Iminoaspartate + Hydrogen peroxide (R00481, EC 1.4.3.16). Catalysed by L-aspartate oxidase: ALGA_0611.
2. Iminoaspartate => Quinolinate. Quinolinate + 2 H2O + Orthophosphate <=> Iminoaspartate + Glycerone phosphate (R04292, EC 2.5.1.72). Catalysed by quinolinate synthase: ALGA_3732.
3. Quinolinate => Nicotinate D-ribonucleotide. Nicotinate D-ribonucleotide + Diphosphate + CO2 <=> Quinolinate + 5-Phospho-alpha-D-ribose 1-diphosphate (R03348, EC 2.4.2.19). Catalysed by nicotinate-nucleotide pyrophosphorylase (carboxylating): ALGA_0612.
4. Nicotinate D-ribonucleotide <=> Deamino-NAD+. ATP + Nicotinate D-ribonucleotide <=> Diphosphate + Deamino-NAD+ (R03005, EC 2.7.7.18). Catalysed by nicotinate-nucleotide adenylyltransferase: ALGA_2649.
5. Deamino-NAD+ => NAD+. ATP + Deamino-NAD+ + L-Glutamine + H2O <=> AMP + Diphosphate + NAD+ + L-Glutamate (R00257, EC 6.3.5.1). Catalysed by NAD+ synthase (glutamine-hydrolysing): ALGA_2377.

Further reactions
* Nicotinate D-ribonucleotide <=> Nicotinate. Nicotinate D-ribonucleotide + Diphosphate + ADP + Orthophosphate <=> Nicotinate + 5-Phospho-alpha-D-ribose 1-diphosphate + ATP + H2O + H+ (R01724, EC 6.3.4.21). Catalysed by nicotinate phosphoribosyltransferase: ALGA_2482.
* Nicotinate D-ribonucleotide => Nicotinate D-ribonucleoside. Nicotinate D-ribonucleotide + H2O <=> Nicotinate D-ribonucleoside + Orthophosphate (R03346, EC 3.1.3.5). Catalysed by 5'-nucleotidase: ALGA_2134, ALGA_2468; 5'/3'-nucleotidase: ALGA_2707; 5'-nucleotidase / UDP-sugar diphosphatase: ALGA_0523.
* Nicotinate D-ribonucleoside <=> Nicotinate. Nicotinate D-ribonucleoside + Orthophosphate <=> Nicotinate + alpha-D-Ribose 1-phosphate + H+ (R02295, EC 2.4.2.1). Catalysed by purine-nucleoside phosphorylase: ALGA_2208.
* Nicotinamide => Nicotinate. Nicotinamide + H2O <=> Nicotinate + Ammonia (R01268, EC 3.5.1.19). Catalysed by nicotinamidase/pyrazinamidase: ALGA_2405.
* Nicotinamide D-ribonucleotide <=> NAD+. ATP + Nicotinamide D-ribonucleotide <=> Diphosphate + NAD+ (R00137, EC 2.7.7.18). Catalysed by nicotinate-nucleotide adenylyltransferase: ALGA_2649.
* NAD+ => NADP+. ATP + NAD+ <=> ADP + NADP+ (R00104, EC 2.7.1.23). Catalysed by NAD+ kinase: ALGA_1087.
* NAD+ => Nicotinamide. NAD+ + Histone N6-acetyl-L-lysine + H2O <=> Nicotinamide + Histone-L-lysine + O-Acetyl-ADP-ribose + H+ (R10633, EC 2.3.1.286). Catalysed by NAD-dependent protein deacetylase/lipoamidase: ALGA_1846, ALGA_3749.
* NAD+ => Nicotinamide. NAD+ + Protein N6-acetyl-L-lysine + H2O <=> Nicotinamide + Protein lysine + O-Acetyl-ADP-ribose + H+ (R10634, EC 2.3.1.286). Catalysed by NAD-dependent protein deacetylase/lipoamidase: ALGA_1846, ALGA_3749.
* Nicotinamide D-ribonucleotide => Nicotinamide-beta-riboside. Nicotinamide D-ribonucleotide + H2O <=> Nicotinamide-beta-riboside + Orthophosphate (R02323, EC 3.1.3.5). Catalysed by 5'-nucleotidase: ALGA_2134, ALGA_2468; 5'/3'-nucleotidase: ALGA_2707; 5'-nucleotidase / UDP-sugar diphosphatase: ALGA_0523.
* Nicotinamide-beta-riboside <=> Nicotinamide. Nicotinamide-beta-riboside + Orthophosphate <=> Nicotinamide + alpha-D-Ribose 1-phosphate (R02294, EC 2.4.2.1). Catalysed by purine-nucleoside phosphorylase: ALGA_2208.

This pathway is Nicotinate and nicotinamide metabolism - Labilibaculum antarcticum.
KEGG pathway mbas00760
Class: Metabolism > Metabolism of cofactors and vitamins

Modules complete in this genome
* NAD biosynthesis, aspartate => quinolinate => NAD (M00115)
